RNA polymerase - Castanea sativa (European chestnut)
KEGG pathway csaa03020
Organism: Castanea sativa (European chestnut) (Eukaryotes > Plants > Eudicots > Beech family)
Derived from the reference map by orthology, which does not show that the pathway is active here.
Only part of this genome's gene assignments is listed here.
Class: Genetic Information Processing > Transcription

Genes:
* 142636028: DNA-directed RNA polymerase I subunit RPA1 [K02999; EC 2.7.7.6]
* 142608211: DNA-directed RNA polymerase I subunit RPA12 [K03000]
* 142615858: DNA-directed RNA polymerase I subunit RPA2 [K03002; EC 2.7.7.6]
* 142637010: DNA-directed RNA polymerase I subunit RPA49 [K03005]
* 142623421: DNA-directed RNA polymerase II subunit RPB1 [K03006; EC 2.7.7.6]
* 142617457: DNA-directed RNA polymerase II subunit RPB11 [K03008]
* 142636054: DNA-directed RNA polymerase II subunit RPB2 [K03010; EC 2.7.7.6]
* 142643400: DNA-directed RNA polymerase II subunit RPB3 [K03011]
* 142614298: DNA-directed RNA polymerase II subunit RPB7 [K03015]
* 142625598: DNA-directed RNA polymerase III subunit RPC1 [K03018; EC 2.7.7.6]
* 142641656: DNA-directed RNA polymerase III subunit RPC11 [K03019]
* 142606606: DNA-directed RNA polymerases I and III subunit RPAC2 [K03020]
* 142636831: DNA-directed RNA polymerase III subunit RPC2 [K03021; EC 2.7.7.6]
* 142638675: DNA-directed RNA polymerase III subunit RPC8 [K03022]
* 142623144: DNA-directed RNA polymerase III subunit RPC7 [K03024]
* 142639267: DNA-directed RNA polymerases I and III subunit RPAC1 [K03027]
* rpoA (63648147): DNA-directed RNA polymerase subunit alpha [K03040; EC 2.7.7.6]
* rpoB (63648091): DNA-directed RNA polymerase subunit beta [K03043; EC 2.7.7.6]
* rpoC2 (63648089): DNA-directed RNA polymerase subunit beta' [K03046; EC 2.7.7.6]
* rpoC1 (63648090): DNA-directed RNA polymerase subunit beta' [K03046; EC 2.7.7.6]
* 142624706: DNA-directed RNA polymerase III subunit RPC5 [K14721]
* 142615477: DNA-directed RNA polymerase V subunit 1 [K16251; EC 2.7.7.6]
* 142611110: DNA-directed RNA polymerase IV and V subunit 2 [K16252; EC 2.7.7.6]
